Type III secretion system in Halothece sp. PCC 7418

Genome GCF_000317635.1 (Cyanobacteriota); 1 of 37 orthologous groups present.

- MltE, Lytic murein transglycosylase or regulatory protein (may contain LysM/invasin domain), includes type III secretion system proteins IagB/IpgF/YsaH (COG0741): PCC7418_RS16615 (WP_015227349.1, 724 aa)
Not found in this genome: FlgN (COG3418), LcrH (COG6021), LcrQ (COG6030), SctA (COG6009), SctB (COG6010), SctD (COG6011), SctE (COG5613), SctF (COG6012), SctG (COG3126), SctI (COG6013), SctJ (COG4669), SctK (COG6014), SctL (COG1317), SctN (COG1157), SctO (COG6015), SctP (COG6016), SctQ (COG1886), SctR (COG4790), SctS (COG4794), SctT (COG4791), SctU (COG4792), SctV (COG4789), SctW (COG6017), SycN (COG6023), TyeA (COG6024), YlqH (COG2257), YopE (COG6025), YopH (COG5599), YopM (COG4886), YopP (COG6026), YopR (COG6028), YopT (COG6029), YscB (COG6020), YscE (COG6019), YscG (COG6018), YscX (COG6022)
